Sp_170090_gcqt targets
Spinacia oleracea, PlantRegMap

Method: promoter scan with the factor's binding motif, no further support

Genes with the motif in their promoter (499):
Sp_111021z4168 Sp_208231z13388 Sp_009960_hwsh Sp_179550_qpma Sp_123470_rrnq Sp_021480_jacy Sp_208211z13269 Sp_212371z17947 Sp_158811z6460 Sp_031080_ptfx Sp_059771z2161 Sp_132640_wqdw Sp_172640_wogr Sp_129590_ygxx Sp_097170_ndmh Sp_188380_osmf Sp_073710_rgmq Sp_079240_inzw Sp_198341z10654 Sp_039050_xkyg Sp_210431z17051 Sp_052120_aunx Sp_212141z17848 Sp_177721z8106 Sp_037010_sffg
Sp_182571z8539 Sp_046460_qsmz Sp_060430_iwmx Sp_034790_ufqc Sp_145271z5635 Sp_195811z10318 Sp_190410_wphf Sp_064130_jpdz Sp_112340_phoc Sp_055680_rtgn Sp_113800_xchw Sp_171651z7618 Sp_204210_ehye Sp_208851z15272 Sp_209641z16449 Sp_075801z2665 Sp_212890_pgcw Sp_010181z531 Sp_183640_jots Sp_202470_nhsm Sp_035560_nhiy Sp_043900_jdjg Sp_206350_jczi Sp_132010_acmp Sp_095061z3400
Sp_115191z4391 Sp_179830_jwwz Sp_032810_wcdf Sp_057320_shdx Sp_205241z11909 Sp_212790_xgpr Sp_190711z9681 Sp_114720_yfgc Sp_204001z11682 Sp_208921z15367 Sp_142100_ywiy Sp_127970_aogr Sp_179510_xfpp Sp_153321z6051 Sp_113730_qgnz Sp_208781z15004 Sp_024920_sgfq Sp_021550_mfzg Sp_208481z14098 Sp_171651z7617 Sp_010410_znoq Sp_033671z1213 Sp_170860_dkxg Sp_208220_crho Sp_006961z428
Sp_030151z1114 Sp_161751z6670 Sp_206980_hqco Sp_175510_neiw Sp_113930_opwh Sp_197531z10530 Sp_060880_dapq Sp_208441z13987 Sp_025710_ards Sp_006100_ipua Sp_196351z10360 Sp_052391z1899 Sp_180671z8357 Sp_180671z8358 Sp_159930_pykt Sp_127580_ahqx Sp_208351z13743 Sp_208180_ungg Sp_117810_wdgu Sp_208351z13767 Sp_162660_aack Sp_127620_tjrk Sp_075241z2627 Sp_013101z641 Sp_122800_qcss
Sp_101130_qxer Sp_143381z5534 Sp_007980_oxen Sp_068170_rpnw Sp_208391z13834 Sp_041760_kkor Sp_081601z2866 Sp_041090_cnxw Sp_202520_qxep Sp_200991z11056 Sp_046560_cyah Sp_171301z7560 Sp_061450_mngq Sp_164781z7006 Sp_107350_sxyg Sp_202171z11174 Sp_145041z5620 Sp_177691z8101 Sp_021720_exhu Sp_071330_ckdw Sp_164301z6956 Sp_073100_mtog Sp_208491z14149 Sp_208431z13921 Sp_084260_xjud
Sp_202921z11363 Sp_187961z9224 Sp_008450_hemf Sp_083461z2956 Sp_026640_raed Sp_118660_ottc Sp_096530_pomt Sp_106591z3853 Sp_039440_tnkp Sp_011880_oone Sp_089170_coeu Sp_168990_upxz Sp_203971z11662 Sp_164291z6925 Sp_196820_hakm Sp_007911z461 Sp_125880_azsk Sp_163930_twzn Sp_184001z8782 Sp_091880_ufii Sp_063240_hahx Sp_024100_eijf Sp_212230_jddz Sp_092430_fpoh Sp_084950_iqrz
Sp_166130_zaje Sp_144460_stnj Sp_208251z13555 Sp_113720_ihkr Sp_215221z18488 Sp_182460_qcwm Sp_173860_yics Sp_118160_cfea Sp_164791z7035 Sp_123930_zski Sp_060780_uefn Sp_077730_eqpc Sp_121550_jwro Sp_015990_inss Sp_213491z18133 Sp_107650_dtsj Sp_011840_ktxe Sp_196770_xiyf Sp_078010_dpow Sp_216860_tgcs Sp_202490_pyqz Sp_044840_iofm Sp_123170_qfox Sp_171030_gooc Sp_193350_dmoz
Sp_107450_ysog Sp_166420_mmrs Sp_162180_puzn Sp_185151z8966 Sp_208781z14989 Sp_196050_qian Sp_088680_dhsz Sp_056300_uahp Sp_027880_kudg Sp_037611z1437 Sp_184680_gedr Sp_157030_qagh Sp_145930_eqok Sp_052190_xeeq Sp_099690_pfms Sp_209241z15986 Sp_208460_rzgi Sp_031270_teuq Sp_125860_grjm Sp_192790_huqf Sp_076860_qwqh Sp_131430_wjyw Sp_002990_cghr Sp_176650_ikao Sp_147390_mncm
Sp_212201z17879 Sp_208351z13744 Sp_057941z2094 Sp_149630_ysth Sp_079180_fpdg Sp_005351z340 Sp_033731z1225 Sp_183911z8729 Sp_188780_xixz Sp_092320_edrw Sp_126230_mwhz Sp_186331z9046 Sp_026240_zxte Sp_164801z7075 Sp_024990_omrn Sp_086500_dijk Sp_189731z9508 Sp_204811z11849 Sp_067340_gdtr Sp_029860_xydx Sp_167271z7321 Sp_152080_fohz Sp_128660_fody Sp_149990_dczd Sp_079870_drhc
Sp_208491z14159 Sp_067990_pzrp Sp_073540_qune Sp_018490_cpmy Sp_173101z7763 Sp_075300_qmjz Sp_004690_suxg Sp_050000_fesm Sp_205950_pazy Sp_065650_egxc Sp_001440_tprt Sp_110240_dzym Sp_158811z6454 Sp_202500_dytg Sp_014700_ratf Sp_208261z13631 Sp_089480_dnfr Sp_065040_fsoy Sp_079950_sjfz Sp_153021z6042 Sp_181981z8490 Sp_172781z7735 Sp_027230_xpxw Sp_174931z7937 Sp_129720_yhsh
Sp_059460_chzg Sp_190980_dqjo Sp_206381z12057 Sp_131160_jxqd Sp_051020_rwku Sp_183981z8750 Sp_138600_dhjd Sp_158240_otnc Sp_113211z4298 Sp_110350_deej Sp_107211z3914 Sp_010691z554 Sp_170090_gcqt Sp_049020_pazi Sp_180851z8392 Sp_053061z1922 Sp_013821z673 Sp_125911z4765 Sp_010060_scjm Sp_050960_tuxq Sp_082330_issp Sp_064000_ratz Sp_202921z11432 Sp_055630_fiks Sp_033420_xcju
Sp_163041z6733 Sp_128160_nrqt Sp_208801z15131 Sp_107320_tacc Sp_171301z7563 Sp_139030_aoua Sp_208211z13233 Sp_087840_ykiy Sp_208451z14027 Sp_078760_yrij Sp_211661z17642 Sp_130470_chgs Sp_076620_wanz Sp_183720_ozes Sp_208241z13497 Sp_187340_rrid Sp_102680_inmi Sp_209080_uskc Sp_183131z8577 Sp_142210_htyz Sp_164301z6971 Sp_167271z7320 Sp_049261z1799 Sp_023350_euic Sp_134250_ddom
Sp_208491z14127 Sp_211391z17510 Sp_010940_cwjz Sp_207371z12157 Sp_189610_frxk Sp_016360_rpdu Sp_208571z14329 Sp_111940_jdmj Sp_034161z1327 Sp_189971z9551 Sp_005170_yrzn Sp_050360_winz Sp_208821z15172 Sp_067080_qkhm Sp_009260_piiz Sp_124200_rigg Sp_009740_fjre Sp_194801z10118 Sp_059950_aqse Sp_079370_koth Sp_206711z12086 Sp_007001z430 Sp_208241z13468 Sp_156270_kwyn Sp_067890_ftce
Sp_165020_wiwh Sp_090910_jdid Sp_163671z6772 Sp_006920_ijui Sp_061660_wxwk Sp_030540_nxcr Sp_119950_tgmh Sp_035420_teyq Sp_017930_kgsy Sp_061170_kdsj Sp_162330_ynwt Sp_171990_afuo Sp_068920_foyf Sp_029230_wtge Sp_179850_usox Sp_205770_unxs Sp_001850_foqm Sp_076570_mgcf Sp_073920_ncij Sp_135980_xjzj Sp_016530_ycon Sp_206751z12109 Sp_177551z8091 Sp_134920_hygk Sp_006550_seni
Sp_032260_upcc Sp_208781z15005 Sp_021140_jata Sp_111070_gdwh Sp_120851z4597 Sp_208551z14294 Sp_203971z11663 Sp_171521z7608 Sp_174751z7920 Sp_197230_yoxq Sp_181981z8479 Sp_189731z9496 Sp_208391z13837 Sp_012350_mopx Sp_154970_pked Sp_212371z17958 Sp_164490_rexn Sp_025820_mrts Sp_183351z8694 Sp_056050_sikx Sp_089950_cwtw Sp_043160_hyyi Sp_096041z3435 Sp_146590_sytu Sp_136750_oeao
Sp_010810_zxdw Sp_187450_sqww Sp_166910_rtek Sp_169110_iaog Sp_166300_qksw Sp_012150_dcst Sp_180321z8314 Sp_001700_ocqy Sp_189450_znzt Sp_203891z11644 Sp_084181z2990 Sp_120481z4588 Sp_083461z2957 Sp_049510_mmiq Sp_185500_jfmx Sp_128061z4873 Sp_085900_tyfw Sp_059110_nrow Sp_207831z12424 Sp_199281z10774 Sp_128251z4875 Sp_193781z9999 Sp_164210_eaoe Sp_131321z5008 Sp_202921z11373
Sp_077520_pqrz Sp_061560_tsik Sp_096600_diuo Sp_205110_fesc Sp_192441z9810 Sp_146171z5676 Sp_158780_cyyz Sp_179760_dnrq Sp_134800_omon Sp_004650_oaoa Sp_006060_sazz Sp_100610_skje Sp_005331z226 Sp_204001z11681 Sp_075281z2638 Sp_184011z8806 Sp_033521z1204 Sp_051190_rgtw Sp_122030_tfpa Sp_141420_dwcc Sp_030480_xziw Sp_149870_dfsj Sp_184001z8781 Sp_081380_rici Sp_167890_snsn
Sp_027161z1038 Sp_212600_qzie Sp_181981z8481 Sp_116730_nfyy Sp_053450_drfe Sp_014370_krta Sp_198780_srqg Sp_202921z11340 Sp_063600_zajg Sp_202921z11374 Sp_004030_rqud Sp_000231z7 Sp_097281z3498 Sp_119280_eugx Sp_005341z265 Sp_021150_woju Sp_208481z14097 Sp_072970_gdai Sp_208391z13833 Sp_190341z9580 Sp_208211z13232 Sp_090581z3197 Sp_032371z1174 Sp_211931z17761 Sp_209231z15937
Sp_152460_apwm Sp_055981z2016 Sp_147710_caar Sp_197531z10529 Sp_167000_updn Sp_131000_jnxq Sp_128670_kjds Sp_183151z8642 Sp_111480_odhz Sp_046430_wzps Sp_098601z3552 Sp_116990_xiqm Sp_113840_ygds Sp_208471z14083 Sp_176870_wpnt Sp_027690_gdsm Sp_125381z4744 Sp_170221z7479 Sp_150970_zxfo Sp_160470_gguo Sp_060240_jwgm Sp_145390_zrpw Sp_209021z15592 Sp_133740_fanq Sp_190361z9636
Sp_164471z6981 Sp_100600_oazw Sp_162750_qchk Sp_204941z11860 Sp_215650_wmmu Sp_046391z1727 Sp_124150_fzgj Sp_042950_macj Sp_209471z16253 Sp_199750_kaij Sp_171291z7544 Sp_071941z2517 Sp_208331z13688 Sp_136240_yjrs Sp_006160_ccan Sp_184490_ogxh Sp_215670_nyyn Sp_055730_rfdh Sp_137110_eznw Sp_153000_iemq Sp_189721z9436 Sp_210401z17020 Sp_016430_rdfq Sp_208181z13032
